Organism: Oryza brachyantha
Source: PlantRegMap
Method: promoter scan with the factor's binding motif, no further support

Genes with the motif in their promoter (174):
OB02G27160, OB10G15950, OB07G19280, OB05G20210, EPlOBRG00000001688, OB07G31890, OB01G26710, OB06G21250, OB01G40070, OB08G15380, OB01G19980, OB05G23250, OB01G21780, OB07G22860, OB10G21940, OB0103G10040, OB06G13730, OB01G29060, OB01G17930, OB06G22940, OB01G39660, OB01G19630, OB05G20850, OB02G20530, OB04G14400,
OB09G10060, OB11G23640, OB0054G10080, EPlOBRG00000000532, OB09G18620, OB12G17640, OB02G15280, OB07G23350, OB08G12480, OB03G44200, OB03G18820, OB05G34560, OB02G32870, OB02G20700, OB04G21480, OB02G32540, OB12G12760, OB02G42300, OB03G40730, OB03G27360, OB02G33230, OB03G27190, OB08G11390, OB02G26460, OB06G29030,
OB03G28510, OB10G24010, OB01G39670, OB05G16860, OB03G10970, OB09G15240, OB12G10520, OB03G35280, OB01G42760, OB03G19450, OB02G38060, OB06G34320, OB02G21030, OB01G24720, OB02G43650, OB0297G10010, OB04G36410, OB02G15860, OB12G13060, OB02G19980, OB03G45150, OB06G34160, OB09G22060, OB02G19400, OB12G21460,
OB01G41280, OB08G14700, OB07G24350, OB06G14920, OB06G27380, OB02G43160, OB07G12620, EPlOBRG00000001023, OB07G23340, OB03G28770, OB02G36960, OB01G12710, OB02G17740, OB08G19580, OB08G26580, OB12G13560, OB01G54500, OB08G25320, OB11G15430, OB02G33250, OB05G18300, OB11G11260, OB03G45850, OB06G14220, OB01G27370,
OB10G20560, OB01G27360, EPlOBRG00000001195, OB08G30890, OB10G15170, OB02G15950, OB12G27080, OB07G29290, OB01G49500, OB10G11770, OB01G38160, OB01G54190, OB04G12020, OB02G16190, OB05G34360, OB06G12370, OB02G38840, OB01G32230, OB03G16000, OB02G24870, OB01G41730, OB05G26120, OB11G21580, OB09G15930, OB05G30440,
OB03G44680, OB01G25610, OB01G37210, OB06G29500, OB01G49970, OB01G16990, OB09G23240, OB02G32860, OB02G22190, OB01G11620, OB05G11160, OB02G36930, OB10G13040, OB04G35590, OB10G23710, OB01G12700, OB03G37630, OB04G35110, OB08G28330, OB06G25750, OB05G31510, OB07G32130, OB01G22070, OB12G24490, OB08G13200,
OB05G35260, OB09G12710, OB02G41050, OB10G21850, OB10G14880, OB01G20960, OB05G25610, OB09G14180, OB11G22610, OB07G21980, OB03G38340, OB01G20970, OB02G10670, OB07G23170, OB01G12660, OB08G12710, OB03G25540, OB06G20490, OB06G26430, OB05G22200, OB05G28760, OB02G44890, OB06G13350, EPlOBRG00000001198

Regulon: OB05G24080 targets
